AMP biosynthesis via de novo pathway in Pollutimonas harenae

Class: Purine metabolism. Proteins placed by automatic annotation (unreviewed entries).

Sub-pathway: AMP from IMP
Step 1 of 2: adenylosuccinate synthase (EC 6.3.4.4). Genes: purA (H0A62_09285, A0A853H3L8)
  IMP + L-aspartate + GTP = N(6)-(1,2-dicarboxyethyl)-AMP + GDP + phosphate + 2 H(+) [RHEA:15753]
Step 2 of 2: adenylosuccinate lyase (EC 4.3.2.2). Genes: purB (H0A62_08670, A0A853H6E2)
  (2S)-2-[5-amino-1-(5-phospho-beta-D-ribosyl)imidazole-4-carboxamido]succinate = 5-amino-1-(5-phospho-beta-D-ribosyl)imidazole-4-carboxamide + fumarate [RHEA:23920]
  N(6)-(1,2-dicarboxyethyl)-AMP = fumarate + AMP [RHEA:16853]
